EMBL GEMs Spiroplasma syrphidicola EA 1: genome-scale metabolic model of Spiroplasma syrphidicola EA 1
Built automatically with CarveMe from the RefSeq genome (Machado et al. 2018, PMID 30192979).

The model has 665 reactions, 559 metabolites and 163 genes. Metabolites by compartment: cytosol 403, extracellular space 100, periplasm 56.
The model file names no subsystems; reactions are grouped by the subsystem or pathway that their identifiers have in BiGG, VMH, KEGG or MetaCyc, so a group may be only a fragment of its pathway.

Subsystems (reactions, genes):
- Exchange and demand reactions: 100, 0
- Transport: 64, 20
- Nucleotide Salvage Pathway: 59, 25
- Glycerophospholipid metabolism: 55, 8
- Cofactor and Prosthetic Group Biosynthesis: 46, 25
- Transport, Inner Membrane: 35, 13
- Alternate Carbon Metabolism: 32, 19
- Cell Envelope Biosynthesis: 28, 0
- Transport, extracellular: 27, 7
- Glycolysis / Gluconeogenesis: 16, 19
- Membrane Lipid Metabolism: 13, 0
- Transport, Outer Membrane Porin: 12, 0
- Purine and Pyrimidine Biosynthesis: 12, 7
- Inorganic Ion Transport and Metabolism: 11, 4
- Membrane Metabolism: 9, 0
- Arginine and proline metabolism: 8, 3
- Methionine Metabolism: 8, 3
- 4 hydroxyphenylacetate catabolism: 7, 1
- Pentose phosphate pathway: 7, 6
- Folate Metabolism: 6, 3
- Transport, Outer Membrane: 5, 0
- Aromatic Compound degradation: 5, 1
- Pyruvate metabolism: 5, 3
- Nucleotides and nucleic acids: 5, 2
- Carbohydrates and related molecules: 5, 3
- Threonine and Lysine Metabolism: 5, 1
- Fatty acid synthesis: 5, 0
- Methylglyoxal Metabolism: 4, 2
- Oxidative Phosphorylation: 4, 4
- Pyrimidine metabolism: 4, 3
- Nucleotide Metabolism: 3, 3
- Purine metabolism: 3, 1
- Cysteine Metabolism: 3, 2
- Amino acids and related molecules: 3, 0
- Butanoate metabolism: 3, 1
- Fatty Acid Metabolism: 3, 0
- Glycine, serine, alanine, and threonine metabolism: 3, 1
- TCA cycle: 2, 1
- Citric Acid Cycle: 2, 1
- Alanine and Aspartate Metabolism: 2, 1
- Nitrogen metabolism: 2, 1
- Glycine, serine and threonine metabolism: 2, 0
- Folate biosynthesis: 2, 0
- Glycine and Serine Metabolism: 2, 2
- Central Metabolism: 2, 1
- Mannitol Metabolism: 2, 0
- NAD Metabolism: 2, 2
- Biomass and maintenance functions: 2, 3
- Reactions with no subsystem: 2, 1
- Urea cycle and metabolism of amino groups: 1, 0
- Nucleotides: 1, 1
- IMP Biosynthesis: 1, 0
- Sulfur metabolism: 1, 0
- Alanine, aspartate and glutamate metabolism: 1, 0
- Starch and sucrose metabolism: 1, 1
- Cellulose Metabolism: 1, 0
- Glycerolipid metabolism: 1, 1
- Energy Metabolism: 1, 0
- Fructose and mannose metabolism: 1, 2
- Galactose metabolism: 1, 0
- One carbon pool by folate: 1, 0
- Amino Acid Metabolism: 1, 0
- Nicotinate and nicotinamide metabolism: 1, 1
- Anaplerotic Reactions: 1, 1
- Histidine metabolism: 1, 1
- Vitamin B6 metabolism: 1, 0
- Cofactor and Prosthetic Group Metabolism: 1, 2

Biomass reaction Biomass reaction: 0.000215957 10-Formyltetrahydrofolate + 0.497466 L-Alanine + 0.000215957 S-Adenosyl-L-methionine + 0.286451 L-Arginine + 0.233442 L-Asparagine + 0.233442 L-Aspartate + 52.4155 ATP + 0.00504062 Calcium + 0.00504062 Chloride + 0.000557809 Coenzyme A + 9.68419e-05 Co2+ + 0.129292 CTP + 0.000686609 Cu2+ + 0.0886878 L-Cysteine + 0.0253397 DATP + 0.0261638 DCTP + 0.0261638 DGTP + 0.0253397 DTTP + 0.000215957 Flavin adenine dinucleotide oxidized + 0.00650293 Fe2+ + 0.00756142 Fe3+ + 0.254849 L-Glutamine + 0.254849 L-Glutamate + 0.59329 Glycine + 0.208303 GTP + 47.0666 H2O + 0.0917461 L-Histidine + 0.281354 L-Isoleucine + 0.189029 Potassium + 0.436303 L-Leucine + 0.332324 L-Lysine + 0.148832 L-Methionine + 0.00840103 Magnesium + 0.000215957 5,10-Methylenetetrahydrofolate + 0.000669178 Mn2+ + 9.68419e-05 Menaquinol 8 + 0.00177318 Nicotinamide adenine dinucleotide + 0.000432883 Nicotinamide adenine dinucleotide phosphate + 0.179414 L-Phenylalanine + 0.214074 L-Proline + 0.000215957 Pyridoxal 5'-phosphate + 0.000215957 Riboflavin + 0.208977 L-Serine + 0.004201 Sulfate + 0.000215957 5,6,7,8-Tetrahydrofolate + 0.000215957 Thiamine diphosphate + 0.245675 L-Threonine + 0.0550478 L-Tryptophan + 0.133541 L-Tyrosine + 0.0968419 Undecaprenyl-diphospho-N-acetylmuramoyl-(N-acetylglucosamine)-L-ala-D-glu-meso-2,6-diaminopimeloyl-D-ala-D-ala + 0.139553 UTP + 0.409798 L-Valine + 0.000330231 Zinc => 52.2462 ADP + 52.2462 H+ + 52.242 Phosphate + 0.749462 Diphosphate